Organism: Shigella sonnei Ss046. Proteins placed by automatic annotation (unreviewed entries).

Sub-pathway: L-threonine from L-aspartate
Step 1 of 5: aspartate kinase (EC 2.7.2.4). Genes: lysC (SSON_4202, Q3YUW1)
  L-aspartate + ATP = 4-phospho-L-aspartate + ADP [RHEA:23776]
Step 1 of 5: aspartate kinase (EC 2.7.2.4); homoserine dehydrogenase (EC 1.1.1.3). Genes: metL (SSON_4114, Q3YV33), thrA (SSON_0002, Q3Z612)
  L-aspartate + ATP = 4-phospho-L-aspartate + ADP [RHEA:23776]
  L-homoserine + NAD(+) = L-aspartate 4-semialdehyde + NADH + H(+) [RHEA:15757]
  L-homoserine + NADP(+) = L-aspartate 4-semialdehyde + NADPH + H(+) [RHEA:15761]
Step 2 of 5: aspartate-semialdehyde dehydrogenase (EC 1.2.1.11). Genes: asd (SSON_3673, Q3YW92)
  L-aspartate 4-semialdehyde + phosphate + NADP(+) = 4-phospho-L-aspartate + NADPH + H(+) [RHEA:24284]
Step 5 of 5: threonine synthase (EC 4.2.3.1). Genes: thrC (SSON_0004, Q3Z610)
  O-phospho-L-homoserine + H2O = L-threonine + phosphate [RHEA:10840]

Pathway: L-threonine biosynthesis (amino-acid biosynthesis) in Shigella sonnei Ss046.
